Organism: Halopseudomonas nanhaiensis SCS 2-3, genome GCF_020025155.1 (Gammaproteobacteria); 6 of 10 orthologous groups of one pathway present.

- ThrA, Homoserine dehydrogenase (COG0460; EC 1.1.1.3): KEM63_RS13425 (WP_223652459.1, 434 aa)
- MetC, Cystathionine gamma-synthase (COG0626; EC 2.5.1.48): KEM63_RS07200 (WP_223655511.1, 403 aa)
- MET2, Homoserine O-acetyltransferase (COG2021; EC 2.3.1.31): KEM63_RS15020 (WP_223653041.1, 336 aa), KEM63_RS16085 (WP_223653444.1, 380 aa)
- MetH1, Methionine synthase I (cobalamin-dependent), methyltransferase domain (COG0646; EC 2.1.1.13): KEM63_RS09220 (WP_223650924.1, 1239 aa)
- MetH2, Methionine synthase I, cobalamin-binding domain (COG1410; EC 2.1.1.13): KEM63_RS09220 (WP_223650924.1, 1239 aa)
- MetK, S-adenosylmethionine synthetase (COG0192; EC 2.5.1.6): KEM63_RS02070 (WP_223654546.1, 394 aa)
Not found in this genome: MetA (COG1897), MET17 (COG2873), MetE (COG0620), MetK2 (COG1812)

Pathway or system: Methionine biosynthesis.
